L-threonine biosynthesis in Candidatus Bartonella washoeensis Sb944nv

Class: Amino-acid biosynthesis. Proteins placed by automatic annotation (unreviewed entries).

Sub-pathway: L-threonine from L-aspartate
Step 1 of 5: aspartate kinase (EC 2.7.2.4). Genes: MCQ_00183 (J1JBW8)
  L-aspartate + ATP = 4-phospho-L-aspartate + ADP [RHEA:23776]
Step 2 of 5: aspartate-semialdehyde dehydrogenase (EC 1.2.1.11). Genes: asd (MCQ_01173, J0Q811)
  L-aspartate 4-semialdehyde + phosphate + NADP(+) = 4-phospho-L-aspartate + NADPH + H(+) [RHEA:24284]
Step 4 of 5: homoserine kinase (EC 2.7.1.39). Genes: thrB (MCQ_00221, J0Z263)
  L-homoserine + ATP = O-phospho-L-homoserine + ADP + H(+) [RHEA:13985]
Step 5 of 5: threonine synthase (EC 4.2.3.1). Genes: MCQ_00227 (J0QFC2)
  O-phospho-L-homoserine + H2O = L-threonine + phosphate [RHEA:10840]

Not placed at a step:
Other members. Genes: MCQ_01581 (J1IZD1)
